Organism: Acinonyx jubatus. Proteins placed by automatic annotation (unreviewed entries).

Member: succinate-semialdehyde dehydrogenase (NAD(+)) (EC 1.2.1.24); succinate-semialdehyde dehydrogenase [NAD(P)(+)] (EC 1.2.1.16). Genes: ALDH5A1 (A0A6J1XUY9)
  succinate semialdehyde + NAD(+) + H2O = succinate + NADH + 2 H(+) [RHEA:13217]

Pathway: 4-aminobutanoate degradation (amino-acid degradation) in Acinonyx jubatus.
